# Cell wall organisation > cutin and suberin > cuticular lipid formation > alkane-forming pathway > CER1-CER3 alkane-forming complex > electron supply module

Organism: Eragrostis curvula
Source: MapMan bin assignment (PLAZA 5.0)

Cell wall organisation > cutin and suberin > cuticular lipid formation > alkane-forming pathway > CER1-CER3 alkane-forming complex > electron supply module > NADH:cytochrome-b5 reductase (CBR) (1):
EJB05_36120

Cell wall organisation > cutin and suberin > cuticular lipid formation > alkane-forming pathway > CER1-CER3 alkane-forming complex > electron supply module > electron shuttle hemoprotein (Cyt-b5) (7):
EJB05_02841, EJB05_18990, EJB05_19007, EJB05_20546, EJB05_23699, EJB05_34451, EJB05_54948

Identifier: 21.9.1.7.1.3
Parent bin: Cell wall organisation > cutin and suberin > cuticular lipid formation > alkane-forming pathway > CER1-CER3 alkane-forming complex
Child terms with annotated genes: Cell wall organisation > cutin and suberin > cuticular lipid formation > alkane-forming pathway > CER1-CER3 alkane-forming complex > electron supply module > NADH:cytochrome-b5 reductase (CBR) (1); Cell wall organisation > cutin and suberin > cuticular lipid formation > alkane-forming pathway > CER1-CER3 alkane-forming complex > electron supply module > electron shuttle hemoprotein (Cyt-b5) (7)
